4 hydroxyphenylacetate catabolism in Marinococcus halotolerans DSM 16375
Subsystem of EMBL GEMs Marinococcus halotolerans DSM 16375, a genome-scale metabolic model of Marinococcus halotolerans DSM 16375. It holds 6 reactions and 2 genes.
The model file names no subsystems; reactions are grouped by the subsystem or pathway that their identifiers have in BiGG, VMH, KEGG or MetaCyc, so a group may be only a fragment of its pathway.

reaction | equation | compartment | EC | gene rule | PMID
DHPDO: 3 4 dihydroxyphenylacetate 2 3 dioxygenase | O2 + 3-4-Dihydroxyphenylacetate -> H+ + 2-Hydroxy-5-carboxymethylmuconate-Semialdehyde | cytosol | 1.13.11.15 | WP_022794079.1 | -
CMCMSAD: 4 carboxy 2 hydroxymuconate 6 semialdehyde dehydrogenase | H2O + NAD+ + 2-Hydroxy-5-carboxymethylmuconate-Semialdehyde -> 2 H+ + NADH + 5-Carboxymethyl-2-hydroxymuconate | cytosol | 1.2.1.60 | - | -
CMHMI: 5 carboxymethyl 2 hydroxymuconate delta isomerase | 5-Carboxymethyl-2-hydroxymuconate -> 5-Carboxy-2-oxohept-3-enedioate | cytosol | 5.3.3.10 | - | -
OPTCCL: 5 carboxy 2 oxohept 3 enedioate decarboxylation | H+ + 5-Carboxy-2-oxohept-3-enedioate -> CO2 + 2-Hydroxyhepta-2-4-dienedioate | cytosol | - | WP_022793217.1 | -
2HH24DDH: 2hh24dd hydratase | H2O + 2-Hydroxyhepta-2-4-dienedioate -> 4-Hydroxy-2-ketopimelate | cytosol | - | - | -
4H2KPILY: 4h2kpi Lyase | 4-Hydroxy-2-ketopimelate -> Pyruvate + Succinic semialdehyde | cytosol | 4.1.2.52 | - | -